Glyoxylate cycle in Phreatobacter cathodiphilus

Class: Carbohydrate metabolism. Proteins placed by automatic annotation (unreviewed entries).

Sub-pathway: (S)-malate from isocitrate
Step 2 of 2: malate synthase (EC 2.3.3.9). Genes: C6569_21415 (A0A2S0NH25)
  glyoxylate + acetyl-CoA + H2O = (S)-malate + CoA + H(+) [RHEA:18181]
